# Vesicle trafficking > post-Golgi trafficking > clathrin coated vesicle (CCV) machinery > TPLATE cargo co-adaptor complex > component TML

Organism: Zostera marina
Source: MapMan bin assignment (PLAZA 5.0)

Genes assigned to this bin (1):
- Zosma02g17760

Identifier: 22.3.1.7.2
Parent bin: Vesicle trafficking > post-Golgi trafficking > clathrin coated vesicle (CCV) machinery > TPLATE cargo co-adaptor complex
